# Cobalamin transport and metabolism - Dasypus novemcinctus (nine-banded armadillo)
KEGG pathway dnm04980
Organism: Dasypus novemcinctus (nine-banded armadillo) (Eukaryotes > Animals > Mammals > other Eutheria)
The steps and any description are KEGG's general ones. This genome's genes are matched to them by orthology.
Class: Organismal Systems > Digestive system

[Interactions and regulation (reference wiring, genes placed by orthology)]
- TCN1 binds Cyanocobalamin/Methylcobalamin/Cobamide coenzyme.
- ZNF76/ZNF143 binds HCFC1.
- ZNF76/ZNF143 is linked to THAP11 (relation type not given).
- HCFC1 induces expression of MMACHC.
- MMAB activates Cob(II)alamin by binding.
- Cobamide coenzyme activates MMUT.
- Cobamide coenzyme binds MMAA.
- MMAA binds MMUT.
- CBLIF binds Cyanocobalamin/Methylcobalamin/Cobamide coenzyme.
- TCN2 binds Cyanocobalamin/Methylcobalamin/Cobamide coenzyme.
- TCN2 binds CD320.
- CD320 binds TCN2.
- TCN2 dissociates from Cyanocobalamin/Methylcobalamin/Cobamide coenzyme.
- Hydroxocobalamin/Cyanocobalamin/Methylcobalamin activates MMACHC by binding.
- Cob(II)alamin binds MMADHC.
- Cob(II)alamin activates MMADHC by binding.
- MMADHC changes state to Cob(II)alamin.

[Genes]
- MTR (101433406): methionine synthase [K00548; EC 2.1.1.13]
- MMAB (101417148): cob(I)alamin adenosyltransferase [K00798; EC 2.5.1.17]
- MMUT (101415225): methylmalonyl-CoA mutase, mitochondrial [K01847; EC 5.4.99.2]
- ABCD4 (101418715): ATP-binding cassette, subfamily D (ALD), member 4 [K05678; EC 7.6.2.8]
- CD320 (101430469): CD320 antigen [K06734]
- MMAA (101429011): GTPase [K07588; EC 3.6.5.-]
- PRDX1 (101436483): peroxiredoxin 1 [K13279; EC 1.11.1.24]
- CBLIF (101419499): gastric intrinsic factor [K14615]
- LMBRD1 (101442828): LMBR1 domain-containing protein 1 [K14617]
- MMACHC (101437454): cyanocobalamin reductase (cyanide-eliminating) / alkylcobalamin dealkylase [K14618; EC 1.16.1.6, 2.5.1.151]
- TCN2 (101411053): transcobalamin-2 [K14619]
- HCFC1 (101411512): host cell factor 1 [K14966]
- ZNF76 (101436992): zinc finger protein 76 isoform X1 [K20828]
- ZNF143 (101440080): zinc finger protein 143 [K20828]
- THAP11 (101440287): THAP domain-containing protein 11 [K23211]
- TCN1 (101418763): transcobalamin-1 [K25741]
- MMADHC (101423612): cobalamin trafficking protein CblD [K26006]
